Organism: Caloramator australicus RC3. Proteins placed by automatic annotation (unreviewed entries).

Sub-pathway: IMP from 5-formamido-1-(5-phospho-D-ribosyl)imidazole-4-carboxamide
Step 1 of 1: IMP cyclohydrolase (EC 3.5.4.10); phosphoribosylaminoimidazolecarboxamide formyltransferase (EC 2.1.2.3). Genes: purH (CAAU_1382, I7J545)
  IMP + H2O = 5-formamido-1-(5-phospho-D-ribosyl)imidazole-4-carboxamide [RHEA:18445]
  (6R)-10-formyltetrahydrofolate + 5-amino-1-(5-phospho-beta-D-ribosyl)imidazole-4-carboxamide = 5-formamido-1-(5-phospho-D-ribosyl)imidazole-4-carboxamide + (6S)-5,6,7,8-tetrahydrofolate [RHEA:22192]

Sub-pathway: N(1)-(5-phospho-D-ribosyl)glycinamide from 5-phospho-alpha-D-ribose 1-diphosphate
Step 1 of 2: amidophosphoribosyltransferase (EC 2.4.2.14). Genes: purF (CAAU_1379, I7KUA5)
  5-phospho-beta-D-ribosylamine + L-glutamate + diphosphate = 5-phospho-alpha-D-ribose 1-diphosphate + L-glutamine + H2O [RHEA:14905]
Step 2 of 2: phosphoribosylamine--glycine ligase (EC 6.3.4.13). Genes: purD (CAAU_1383, I7LJ64)
  5-phospho-beta-D-ribosylamine + glycine + ATP = N(1)-(5-phospho-beta-D-ribosyl)glycinamide + ADP + phosphate + H(+) [RHEA:17453]

Sub-pathway: N(2)-formyl-N(1)-(5-phospho-D-ribosyl)glycinamide from N(1)-(5-phospho-D-ribosyl)glycinamide (10-formyl THF route)
Step 1 of 1: phosphoribosylglycinamide formyltransferase 1 (EC 2.1.2.2). Genes: purN (CAAU_1381, I7LGR4)
  N(1)-(5-phospho-beta-D-ribosyl)glycinamide + (6R)-10-formyltetrahydrofolate = N(2)-formyl-N(1)-(5-phospho-beta-D-ribosyl)glycinamide + (6S)-5,6,7,8-tetrahydrofolate + H(+) [RHEA:15053]

Sub-pathway: 5-amino-1-(5-phospho-D-ribosyl)imidazole from N(2)-formyl-N(1)-(5-phospho-D-ribosyl)glycinamide
Step 1 of 2: phosphoribosylformylglycinamidine synthase (EC 6.3.5.3). Genes: purS (CAAU_1374, I7KUA3), purL (CAAU_1378, I7LJ62)
  N(2)-formyl-N(1)-(5-phospho-beta-D-ribosyl)glycinamide + L-glutamine + ATP + H2O = 2-formamido-N(1)-(5-O-phospho-beta-D-ribosyl)acetamidine + L-glutamate + ADP + phosphate + H(+) [RHEA:17129]
Step 1 of 2: phosphoribosylformylglycinamidine synthase (EC 6.3.5.3); glutaminase (EC 3.5.1.2). Genes: purQ (CAAU_1375, I7K7E9)
  N(2)-formyl-N(1)-(5-phospho-beta-D-ribosyl)glycinamide + L-glutamine + ATP + H2O = 2-formamido-N(1)-(5-O-phospho-beta-D-ribosyl)acetamidine + L-glutamate + ADP + phosphate + H(+) [RHEA:17129]
  L-glutamine + H2O = L-glutamate + NH4(+) [RHEA:15889]
Step 2 of 2: phosphoribosylformylglycinamidine cyclo-ligase (EC 6.3.3.1). Genes: purM (CAAU_1380, I7K7F3)
  2-formamido-N(1)-(5-O-phospho-beta-D-ribosyl)acetamidine + ATP = 5-amino-1-(5-phospho-beta-D-ribosyl)imidazole + ADP + phosphate + H(+) [RHEA:23032]

Sub-pathway: 5-amino-1-(5-phospho-D-ribosyl)imidazole-4-carboxylate from 5-amino-1-(5-phospho-D-ribosyl)imidazole (N5-CAIR route)
Step 1 of 2: 5-(carboxyamino)imidazole ribonucleotide synthase (EC 6.3.4.18). Genes: purK (CAAU_1376, I7LGR2)
  5-amino-1-(5-phospho-beta-D-ribosyl)imidazole + hydrogencarbonate + ATP = 5-carboxyamino-1-(5-phospho-D-ribosyl)imidazole + ADP + phosphate + 2 H(+) [RHEA:19317]
Step 2 of 2: 5-(carboxyamino)imidazole ribonucleotide mutase (EC 5.4.99.18). Genes: purE (CAAU_1377, I7J542)
  5-carboxyamino-1-(5-phospho-D-ribosyl)imidazole + H(+) = 5-amino-1-(5-phospho-D-ribosyl)imidazole-4-carboxylate [RHEA:13193]

Sub-pathway: 5-amino-1-(5-phospho-D-ribosyl)imidazole-4-carboxamide from 5-amino-1-(5-phospho-D-ribosyl)imidazole-4-carboxylate
Step 1 of 2: phosphoribosylaminoimidazolesuccinocarboxamide synthase (EC 6.3.2.6). Genes: purC (CAAU_1373, I7LJ60)
  5-amino-1-(5-phospho-D-ribosyl)imidazole-4-carboxylate + L-aspartate + ATP = (2S)-2-[5-amino-1-(5-phospho-beta-D-ribosyl)imidazole-4-carboxamido]succinate + ADP + phosphate + 2 H(+) [RHEA:22628]
Step 2 of 2: adenylosuccinate lyase (EC 4.3.2.2). Genes: CAAU_1736 (I7K8E5)
  (2S)-2-[5-amino-1-(5-phospho-beta-D-ribosyl)imidazole-4-carboxamido]succinate = 5-amino-1-(5-phospho-beta-D-ribosyl)imidazole-4-carboxamide + fumarate [RHEA:23920]
  N(6)-(1,2-dicarboxyethyl)-AMP = fumarate + AMP [RHEA:16853]

Pathway: IMP biosynthesis via de novo pathway (purine metabolism) in Caloramator australicus RC3.
